One subsystem of Aeromonas_bestiarum_S19_bc19_testmultiplegenomes (TheMEMOLab/SalmonMicrobialGenomeAtlas_SMGA), a genome-scale metabolic model of Aeromonas bestiarum: 68 reactions and 40 genes.
The model file names no subsystems; reactions are grouped by the subsystem or pathway that their identifiers have in BiGG, VMH, KEGG or MetaCyc, so a group may be only a fragment of its pathway.

1. ATP 2 deoxy 5 hydroxymethylcytidine 5 diphosphate phosphotransferase, EC 2.7.4.6
   ATP + 2do5hmc5dp → ADP + 2do5hmc5tp  (cytosol)
   Genes: Aeromonas_bestiarum_S19_bc19__testmultiplegenomes.RAST.CDS.4697

2. ATP UDP phosphotransferase, EC 2.7.4.6
   ATP + UDP ⇌ ADP + UTP  (cytosol)
   Genes: Aeromonas_bestiarum_S19_bc19__testmultiplegenomes.RAST.CDS.4697

3. UTP cytidine 5 phosphotransferase, EC 2.7.1.48
   UTP + Cytidine → H+ + UDP + CMP  (cytosol)
   Genes: Aeromonas_bestiarum_S19_bc19__testmultiplegenomes.RAST.CDS.4123

4. UTP ammonia ligase ADP forming, EC 6.3.4.2
   ATP + Ammonium + UTP → 2 H+ + ADP + Phosphate + CTP  (cytosol)
   Genes: Aeromonas_bestiarum_S19_bc19__testmultiplegenomes.RAST.CDS.893

5. CTP diphosphohydrolase diphosphate forming, EC 3.6.1.-, 3.6.1.65, 3.6.1.8
   H2O + CTP → 2 H+ + Diphosphate + CMP  (cytosol)
   Genes: Aeromonas_bestiarum_S19_bc19__testmultiplegenomes.RAST.CDS.894

6. CTP aminohydrolase, EC 3.5.4.13
   H2O + H+ + CTP → Ammonium + UTP  (cytosol)
   Genes: Aeromonas_bestiarum_S19_bc19__testmultiplegenomes.RAST.CDS.4122

7. UTP L glutamine amido ligase ADP forming, EC 6.3.4.2
   ATP + H2O + L-Glutamine + UTP → 2 H+ + ADP + Phosphate + L-Glutamate + CTP  (cytosol)
   Genes: Aeromonas_bestiarum_S19_bc19__testmultiplegenomes.RAST.CDS.893

8. ATP CDP phosphotransferase, EC 2.7.4.6
   ATP + CDP ⇌ ADP + CTP  (cytosol)
   Genes: Aeromonas_bestiarum_S19_bc19__testmultiplegenomes.RAST.CDS.4697

9. 2 Deoxyuridine 5 triphosphate oxydized thioredoxin 2 oxidoreductase, EC 1.17.4.2
   CTP + Reduced thioredoxin → H2O + DCTP + Oxidized thioredoxin  (cytosol)
   Genes: Aeromonas_bestiarum_S19_bc19__testmultiplegenomes.RAST.CDS.2998

10. dCTP aminohydrolase, EC 3.5.4.13
   H2O + H+ + DCTP → Ammonium + DUTP  (cytosol)
   Genes: Aeromonas_bestiarum_S19_bc19__testmultiplegenomes.RAST.CDS.4122

11. dUTP nucleotidohydrolase, EC 3.6.1.19, 3.6.1.23
   H2O + DUTP → 2 H+ + Diphosphate + DUMP  (cytosol)
   Genes: Aeromonas_bestiarum_S19_bc19__testmultiplegenomes.RAST.CDS.1815

12. ATP dUMP phosphotransferase, EC 2.7.4.4, 2.7.4.9
   ATP + H+ + DUMP ⇌ ADP + DUDP  (cytosol)
   Genes: Aeromonas_bestiarum_S19_bc19__testmultiplegenomes.RAST.CDS.4099

13. ATP dUDP phosphotransferase, EC 2.7.4.6
   ATP + DUDP ⇌ ADP + DUTP  (cytosol)
   Genes: Aeromonas_bestiarum_S19_bc19__testmultiplegenomes.RAST.CDS.4697

14. dUTP uridine 5 phosphotransferase, EC 2.7.1.48
   Uridine + DUTP ⇌ H+ + UMP + DUDP  (cytosol)
   Genes: Aeromonas_bestiarum_S19_bc19__testmultiplegenomes.RAST.CDS.4123

15. dUTP cytidine 5 phosphotransferase, EC 2.7.1.48
   Cytidine + DUTP ⇌ H+ + CMP + DUDP  (cytosol)
   Genes: Aeromonas_bestiarum_S19_bc19__testmultiplegenomes.RAST.CDS.4123

16. ATP UMP phosphotransferase, EC 2.7.4.14, 2.7.4.22, 2.7.4.4
   ATP + H+ + UMP ⇌ ADP + UDP  (cytosol)
   Genes: Aeromonas_bestiarum_S19_bc19__testmultiplegenomes.RAST.CDS.2945

17. Uridine 5 monophosphate phosphohydrolase, EC 3.1.3.5
   H2O + UMP → Phosphate + Uridine  (cytosol)
   Genes: (Aeromonas_bestiarum_S19_bc19__testmultiplegenomes.RAST.CDS.887 or Aeromonas_bestiarum_S19_bc19__testmultiplegenomes.RAST.CDS.1679 or Aeromonas_bestiarum_S19_bc19__testmultiplegenomes.RAST.CDS.3403) or (Aeromonas_bestiarum_S19_bc19__testmultiplegenomes.RAST.CDS.524 or Aeromonas_bestiarum_S19_bc19__testmultiplegenomes.RAST.CDS.4406 or Aeromonas_bestiarum_S19_bc19__testmultiplegenomes.RAST.CDS.2740) or Aeromonas_bestiarum_S19_bc19__testmultiplegenomes.RAST.CDS.887

18. ATP uridine 5 phosphotransferase, EC 2.7.1.48
   ATP + Uridine → H+ + ADP + UMP  (cytosol)
   Genes: Aeromonas_bestiarum_S19_bc19__testmultiplegenomes.RAST.CDS.4123

19. ITP uridine 5 phosphotransferase, EC 2.7.1.48
   ITP + Uridine ⇌ H+ + UMP + IDP  (cytosol)
   Genes: Aeromonas_bestiarum_S19_bc19__testmultiplegenomes.RAST.CDS.4123

20. ITP cytidine 5 phosphotransferase, EC 2.7.1.48
   Cytidine + ITP ⇌ H+ + CMP + IDP  (cytosol)
   Genes: Aeromonas_bestiarum_S19_bc19__testmultiplegenomes.RAST.CDS.4123

21. dATP uridine 5 phosphotransferase, EC 2.7.1.48
   Uridine + DATP ⇌ H+ + UMP + DADP  (cytosol)
   Genes: Aeromonas_bestiarum_S19_bc19__testmultiplegenomes.RAST.CDS.4123

22. dATP cytidine 5 phosphotransferase, EC 2.7.1.48
   Cytidine + DATP ⇌ H+ + CMP + DADP  (cytosol)
   Genes: Aeromonas_bestiarum_S19_bc19__testmultiplegenomes.RAST.CDS.4123

23. dGTP uridine 5 phosphotransferase, EC 2.7.1.48
   Uridine + DGTP ⇌ H+ + UMP + DGDP  (cytosol)
   Genes: Aeromonas_bestiarum_S19_bc19__testmultiplegenomes.RAST.CDS.4123

24. dGTP cytidine 5 phosphotransferase, EC 2.7.1.48
   Cytidine + DGTP ⇌ H+ + CMP + DGDP  (cytosol)
   Genes: Aeromonas_bestiarum_S19_bc19__testmultiplegenomes.RAST.CDS.4123

25. dCTP uridine 5 phosphotransferase, EC 2.7.1.48
   Uridine + DCTP ⇌ H+ + UMP + DCDP  (cytosol)
   Genes: Aeromonas_bestiarum_S19_bc19__testmultiplegenomes.RAST.CDS.4123

26. ATP dCMP phosphotransferase, EC 2.7.4.14, 2.7.4.25
   ATP + H+ + DCMP ⇌ ADP + DCDP  (cytosol)
   Genes: Aeromonas_bestiarum_S19_bc19__testmultiplegenomes.RAST.CDS.4551

27. ATP dCDP phosphotransferase, EC 2.7.4.6
   ATP + DCDP ⇌ ADP + DCTP  (cytosol)
   Genes: Aeromonas_bestiarum_S19_bc19__testmultiplegenomes.RAST.CDS.4697

28. dCTP cytidine 5 phosphotransferase, EC 2.7.1.48
   Cytidine + DCTP ⇌ H+ + CMP + DCDP  (cytosol)
   Genes: Aeromonas_bestiarum_S19_bc19__testmultiplegenomes.RAST.CDS.4123

29. UTP uridine 5 phosphotransferase, EC 2.7.1.48
   UTP + Uridine → H+ + UDP + UMP  (cytosol)
   Genes: Aeromonas_bestiarum_S19_bc19__testmultiplegenomes.RAST.CDS.4123

30. GTP uridine 5 phosphotransferase, EC 2.7.1.48
   GTP + Uridine → H+ + UMP + GDP  (cytosol)
   Genes: Aeromonas_bestiarum_S19_bc19__testmultiplegenomes.RAST.CDS.4123

31. Uridine ribohydrolase, EC 3.2.2.3, 3.2.2.8
   H2O + Uridine ⇌ Uracil + D-Ribose  (cytosol)
   Genes: Aeromonas_bestiarum_S19_bc19__testmultiplegenomes.RAST.CDS.3246

32. Cytidine ribohydrolase, EC 3.2.2.3, 3.2.2.8
   H2O + Cytidine ⇌ Cytosine + D-Ribose  (cytosol)
   Genes: Aeromonas_bestiarum_S19_bc19__testmultiplegenomes.RAST.CDS.3246

33. Cytidine 5 monophosphate phosphoribohydrolase, EC 3.2.2.10
   H2O + CMP ⇌ Cytosine + Alpha-D-Ribose 5-phosphate  (cytosol)
   Genes: Aeromonas_bestiarum_S19_bc19__testmultiplegenomes.RAST.CDS.2919

34. Cytosine aminohydrolase, EC 3.5.4.1
   H2O + H+ + Cytosine → Ammonium + Uracil  (cytosol)
   Genes: Aeromonas_bestiarum_S19_bc19__testmultiplegenomes.RAST.CDS.1696

35. UMP diphosphate phospho alpha D ribosyltransferase, EC 2.4.2.9
   5-Phospho-alpha-D-ribose 1-diphosphate + Uracil → H+ + Diphosphate + UMP  (cytosol)
   Genes: Aeromonas_bestiarum_S19_bc19__testmultiplegenomes.RAST.CDS.3413

36. uracil hydro lyase adding D ribose 5 phosphatepseudouridine 5 phosphate forming, EC 3.2.-.-, 4.2.1.70
   Alpha-D-Ribose 5-phosphate + Uracil → H2O + Pseudouridine 5 phosphate  (cytosol)
   Genes: Aeromonas_bestiarum_S19_bc19__testmultiplegenomes.RAST.CDS.2646

37. Uridine phosphate alpha D ribosyltransferase, EC 2.4.2.2, 2.4.2.3
   Phosphate + Uridine ⇌ Uracil + Alpha-D-Ribose 1-phosphate  (cytosol)
   Genes: Aeromonas_bestiarum_S19_bc19__testmultiplegenomes.RAST.CDS.3243

38. deoxyuridine orthophosphate 2 deoxy D ribosyltransferase, EC 2.4.2.1, 2.4.2.23, 2.4.2.3
   Phosphate + Deoxyuridine ⇌ Uracil + 2-Deoxy-D-ribose 1-phosphate  (cytosol)
   Genes: Aeromonas_bestiarum_S19_bc19__testmultiplegenomes.RAST.CDS.2386 or Aeromonas_bestiarum_S19_bc19__testmultiplegenomes.RAST.CDS.353

39. thymidine phosphate deoxy alpha D ribosyltransferase, EC 2.4.2.2, 2.4.2.4
   Phosphate + Thymidine ⇌ Thymine + 2-Deoxy-D-ribose 1-phosphate  (cytosol)
   Genes: Aeromonas_bestiarum_S19_bc19__testmultiplegenomes.RAST.CDS.2384

40. dTTP uridine 5 phosphotransferase, EC 2.7.1.48
   Uridine + DTTP → H+ + UMP + DTDP  (cytosol)
   Genes: Aeromonas_bestiarum_S19_bc19__testmultiplegenomes.RAST.CDS.4123

41. ATP dTDP phosphotransferase, EC 2.7.4.6
   ATP + DTDP ⇌ ADP + DTTP  (cytosol)
   Genes: Aeromonas_bestiarum_S19_bc19__testmultiplegenomes.RAST.CDS.4697

42. dTTP cytidine 5 phosphotransferase, EC 2.7.1.48
   Cytidine + DTTP → H+ + CMP + DTDP  (cytosol)
   Genes: Aeromonas_bestiarum_S19_bc19__testmultiplegenomes.RAST.CDS.4123

43. ATP dTMP phosphotransferase, EC 2.7.4.12, 2.7.4.13, 2.7.4.9
   ATP + H+ + DTMP ⇌ ADP + DTDP  (cytosol)
   Genes: Aeromonas_bestiarum_S19_bc19__testmultiplegenomes.RAST.CDS.4099

44. 5 10 Methylenetetrahydrofolate dUMP C methyltransferase, EC 2.1.1.45
   5,10-Methylenetetrahydrofolate + DUMP → 7,8-Dihydrofolate + DTMP  (cytosol)
   Genes: Aeromonas_bestiarum_S19_bc19__testmultiplegenomes.RAST.CDS.1048

45. Thymidylate 5 phosphohydrolase, EC 3.1.3.35, 3.1.3.5
   H2O + DTMP → Phosphate + Thymidine  (cytosol)
   Genes: (Aeromonas_bestiarum_S19_bc19__testmultiplegenomes.RAST.CDS.1679 or Aeromonas_bestiarum_S19_bc19__testmultiplegenomes.RAST.CDS.3403 or Aeromonas_bestiarum_S19_bc19__testmultiplegenomes.RAST.CDS.887) or (Aeromonas_bestiarum_S19_bc19__testmultiplegenomes.RAST.CDS.524 or Aeromonas_bestiarum_S19_bc19__testmultiplegenomes.RAST.CDS.2740 or Aeromonas_bestiarum_S19_bc19__testmultiplegenomes.RAST.CDS.4406) or Aeromonas_bestiarum_S19_bc19__testmultiplegenomes.RAST.CDS.887

46. ATP thymidine 5 phosphotransferase, EC 2.7.1.21
   ATP + Thymidine → H+ + ADP + DTMP  (cytosol)
   Genes: Aeromonas_bestiarum_S19_bc19__testmultiplegenomes.RAST.CDS.4535

47. 2 Deoxyuridine 5 monophosphate phosphohydrolase, EC 3.1.3.5
   H2O + DUMP → Phosphate + Deoxyuridine  (cytosol)
   Genes: Aeromonas_bestiarum_S19_bc19__testmultiplegenomes.RAST.CDS.887 or Aeromonas_bestiarum_S19_bc19__testmultiplegenomes.RAST.CDS.887 or (Aeromonas_bestiarum_S19_bc19__testmultiplegenomes.RAST.CDS.2740 or Aeromonas_bestiarum_S19_bc19__testmultiplegenomes.RAST.CDS.4406 or Aeromonas_bestiarum_S19_bc19__testmultiplegenomes.RAST.CDS.524) or (Aeromonas_bestiarum_S19_bc19__testmultiplegenomes.RAST.CDS.887 or Aeromonas_bestiarum_S19_bc19__testmultiplegenomes.RAST.CDS.1679 or Aeromonas_bestiarum_S19_bc19__testmultiplegenomes.RAST.CDS.3403)

48. ATP deoxyuridine 5 phosphotransferase, EC 2.7.1.21
   ATP + Deoxyuridine → H+ + ADP + DUMP  (cytosol)
   Genes: Aeromonas_bestiarum_S19_bc19__testmultiplegenomes.RAST.CDS.4535

49. Uridine triphosphate pyrophosphohydrolase, EC 3.6.1.19, 3.6.1.8
   H2O + UTP → 2 H+ + Diphosphate + UMP  (cytosol)
   Genes: Aeromonas_bestiarum_S19_bc19__testmultiplegenomes.RAST.CDS.894

50. 2 Deoxyuridine 5 triphosphate oxydized thioredoxin 2 oxidoreductase, EC 1.17.4.2
   UTP + Reduced thioredoxin → H2O + DUTP + Oxidized thioredoxin  (cytosol)
   Genes: Aeromonas_bestiarum_S19_bc19__testmultiplegenomes.RAST.CDS.2998

51. Cytidine 5 monophosphate phosphohydrolase, EC 3.1.3.5, 3.1.3.91
   H2O + CMP → Phosphate + Cytidine  (cytosol)
   Genes: (Aeromonas_bestiarum_S19_bc19__testmultiplegenomes.RAST.CDS.1679 or Aeromonas_bestiarum_S19_bc19__testmultiplegenomes.RAST.CDS.3403 or Aeromonas_bestiarum_S19_bc19__testmultiplegenomes.RAST.CDS.887) or (Aeromonas_bestiarum_S19_bc19__testmultiplegenomes.RAST.CDS.2740 or Aeromonas_bestiarum_S19_bc19__testmultiplegenomes.RAST.CDS.4406 or Aeromonas_bestiarum_S19_bc19__testmultiplegenomes.RAST.CDS.524) or Aeromonas_bestiarum_S19_bc19__testmultiplegenomes.RAST.CDS.887

52. ATP cytidine 5 phosphotransferase, EC 2.7.1.-, 2.7.1.213, 2.7.1.48
   ATP + Cytidine → H+ + ADP + CMP  (cytosol)
   Genes: Aeromonas_bestiarum_S19_bc19__testmultiplegenomes.RAST.CDS.4123

53. GTP cytidine 5 phosphotransferase, EC 2.7.1.-, 2.7.1.48
   GTP + Cytidine → H+ + GDP + CMP  (cytosol)
   Genes: Aeromonas_bestiarum_S19_bc19__testmultiplegenomes.RAST.CDS.4123

54. Cytidine aminohydrolase, EC 3.5.4.5
   H2O + H+ + Cytidine → Ammonium + Uridine  (cytosol)
   Genes: Aeromonas_bestiarum_S19_bc19__testmultiplegenomes.RAST.CDS.4312

55. ATP CMP phosphotransferase, EC 2.7.4.14, 2.7.4.25
   ATP + H+ + CMP ⇌ ADP + CDP  (cytosol)
   Genes: Aeromonas_bestiarum_S19_bc19__testmultiplegenomes.RAST.CDS.4551

56. 2 Deoxycytidine diphosphate oxidized thioredoxin 2 oxidoreductase, EC 1.17.4.1
   CDP + Reduced thioredoxin → H2O + DCDP + Oxidized thioredoxin  (cytosol)
   Genes: Aeromonas_bestiarum_S19_bc19__testmultiplegenomes.RAST.CDS.4014 or Aeromonas_bestiarum_S19_bc19__testmultiplegenomes.RAST.CDS.4015

57. hydrogen carbonate L glutamine amido ligase ADP forming carbamate phosphorylating, EC 6.3.5.5
   2 ATP + H2O + L-Glutamine + Bicarbonate → 2 H+ + 2 ADP + Phosphate + L-Glutamate + Carbamoyl phosphate  (cytosol)
   Genes: Aeromonas_bestiarum_S19_bc19__testmultiplegenomes.RAST.CDS.3526 and Aeromonas_bestiarum_S19_bc19__testmultiplegenomes.RAST.CDS.3527

58. carbamoyl phosphate L aspartate carbamoyltransferase, EC 2.1.3.2
   Carbamoyl phosphate + L-Aspartate → H+ + Phosphate + N-Carbamoyl-L-aspartate  (cytosol)
   Genes: Aeromonas_bestiarum_S19_bc19__testmultiplegenomes.RAST.CDS.1493 or Aeromonas_bestiarum_S19_bc19__testmultiplegenomes.RAST.CDS.1494

59. S dihydroorotate amidohydrolase, EC 3.5.2.3
   H2O + dhor_S ⇌ H+ + N-Carbamoyl-L-aspartate  (cytosol)
   Genes: Aeromonas_bestiarum_S19_bc19__testmultiplegenomes.RAST.CDS.4463

60. 5 Methylcytosine aminohydrolase, EC 3.5.4.1
   H2O + H+ + 5mtc → Ammonium + Thymine  (cytosol)
   Genes: Aeromonas_bestiarum_S19_bc19__testmultiplegenomes.RAST.CDS.1696

61. 2 Deoxycytidine 5 monophosphate phosphohydrolase, EC 3.1.3.-, 3.1.3.5
   H2O + DCMP → Phosphate + Deoxycytidine  (cytosol)
   Genes: Aeromonas_bestiarum_S19_bc19__testmultiplegenomes.RAST.CDS.887 or (Aeromonas_bestiarum_S19_bc19__testmultiplegenomes.RAST.CDS.2740 or Aeromonas_bestiarum_S19_bc19__testmultiplegenomes.RAST.CDS.4406 or Aeromonas_bestiarum_S19_bc19__testmultiplegenomes.RAST.CDS.524) or (Aeromonas_bestiarum_S19_bc19__testmultiplegenomes.RAST.CDS.3403 or Aeromonas_bestiarum_S19_bc19__testmultiplegenomes.RAST.CDS.1679 or Aeromonas_bestiarum_S19_bc19__testmultiplegenomes.RAST.CDS.887)

62. Deoxycytidine aminohydrolase, EC 3.5.4.14, 3.5.4.5
   H2O + H+ + Deoxycytidine → Ammonium + Deoxyuridine  (cytosol)
   Genes: Aeromonas_bestiarum_S19_bc19__testmultiplegenomes.RAST.CDS.4312

63. Orotidine 5 phosphate diphosphate phospho alpha D ribosyl transferase, EC 2.4.2.10
   5-Phospho-alpha-D-ribose 1-diphosphate + Orotate → H+ + Diphosphate + Orotidine 5'-phosphate  (cytosol)
   Genes: Aeromonas_bestiarum_S19_bc19__testmultiplegenomes.RAST.CDS.1606

64. orotidine 5 phosphate carboxy lyase UMP forming, EC 4.1.1.23
   H+ + Orotidine 5'-phosphate → CO2 + UMP  (cytosol)
   Genes: Aeromonas_bestiarum_S19_bc19__testmultiplegenomes.RAST.CDS.4546

65. ATP pseudouridine 5 phosphotransferase, EC 2.7.1.83
   ATP + psdurdn → H+ + ADP + Pseudouridine 5 phosphate  (cytosol)
   Genes: Aeromonas_bestiarum_S19_bc19__testmultiplegenomes.RAST.CDS.2645

66. NADPH oxidized thioredoxin oxidoreductase, EC 1.6.4.5, 1.8.1.9
   NADP+ + Reduced thioredoxin → H+ + NADPH + Oxidized thioredoxin  (cytosol)
   Genes: Aeromonas_bestiarum_S19_bc19__testmultiplegenomes.RAST.CDS.4346

67. 2 Deoxyuridine 5 diphosphate oxidized thioredoxin 2 oxidoreductase, EC 1.17.4.1
   UDP + Reduced thioredoxin → H2O + DUDP + Oxidized thioredoxin  (cytosol)
   Genes: Aeromonas_bestiarum_S19_bc19__testmultiplegenomes.RAST.CDS.4014 or Aeromonas_bestiarum_S19_bc19__testmultiplegenomes.RAST.CDS.4015

68. 3 hydroxypropionate NADP plus oxidoreductase, EC 1.1.1.-, 1.1.1.298
   NADP+ + 3-Hydroxypropanoate ⇌ H+ + NADPH + Malonate semialdehyde  (cytosol)
   Genes: Aeromonas_bestiarum_S19_bc19__testmultiplegenomes.RAST.CDS.2164

Subsystem: Pyrimidine metabolism